Organism: Paraeggerthella hongkongensis. Proteins placed by automatic annotation (unreviewed entries).

Sub-pathway: acetyl-CoA from acetate
Step 1 of 2: acetate kinase (EC 2.7.2.1). Genes: ackA (DMP08_03120, A0A3N0BIU9)
  acetate + ATP = acetyl phosphate + ADP [RHEA:11352]

Pathway: acetyl-CoA biosynthesis (metabolic intermediate biosynthesis) in Paraeggerthella hongkongensis.
